Vesicle trafficking > post-Golgi trafficking > vesicle tethering > RAB-GTPase activation > RAB-GTPase-activating protein (RAB-GAP)
Eragrostis curvula, MapMan bin assignment (PLAZA 5.0)

Identifier: 22.3.4.2.1
Parent bin: Vesicle trafficking > post-Golgi trafficking > vesicle tethering > RAB-GTPase activation

Genes assigned to this bin (26):
EJB05_19721, EJB05_19269, EJB05_18676, EJB05_47802, EJB05_20271, EJB05_42557, EJB05_49786, EJB05_48233, EJB05_48176, EJB05_27962, EJB05_07084, EJB05_23702, EJB05_37314, EJB05_49774, EJB05_42248, EJB05_35905, EJB05_53069, EJB05_12194, EJB05_32861, EJB05_18020, EJB05_53862, EJB05_47822, EJB05_49260, EJB05_52129, EJB05_41837,
EJB05_42577
